Clusters of the STRING functional association network
Organism: Equus caballus
Each line gives the genes, then the name.

F7DRV1_HORSE, IBA57, NFU1, ISCU, GLRX5, NFS1, LYRM4, ENSECAP00000024743, ISCA2, ENSECAP00000027234, ENSECAP00000027804, MOCOS, SLC25A38, ENSECAP00000034428, GLRX3, BOLA2B, SCLY, ENSECAP00000041588, ENSECAP00000041607, CIAPIN1, BOLA1, NDOR1 -> Iron-sulfur cluster assembly, and BolA-like protein 2
IBA57, NFU1, ISCU, GLRX5, NFS1, LYRM4, ISCA2, ENSECAP00000027234, ENSECAP00000027804, MOCOS, SLC25A38, ENSECAP00000034428, SCLY, ENSECAP00000041588, ENSECAP00000041607, BOLA1 -> Mitochondrial iron-sulfur cluster biogenesis, and Aminotransferase class V domain
NFU1, ISCU, NFS1, LYRM4, ENSECAP00000027804, MOCOS, SCLY, ENSECAP00000041588 -> Aminotransferase class V domain, and NIF system FeS cluster assembly, NifU, N-terminal
MAGED2, LOC111771547, LOC111772117, MAGEB18, LOC100061607, LOC106781348, MAGEE2, NCAPG2, NCAPG, NCAPH, ESCO2, STAG3, ESCO1, RAD21, NSMCE4A, F6PW44_HORSE, NCAPD2, NCAPD3, SMC2, NCAPH2, NIPBL, SMC6, SMC4, SMC3, REC8, NSMCE2, ENSECAP00000023331, LOC100053484, LOC111771822, SMC2-2, NSMCE1, MAGEB16, ENSECAP00000028813, SMC5, LOC111771603, MAGEB5, STAG2, ENSECAP00000034699, MAU2, CDCA5, LOC100053050, LOC100058248, PDS5A, STAG1, SMC1B, PDS5B, SMC1A, WAPL -> Mixed, incl. MAGE homology domain, winged helix WH1 motif, and Establishment of Sister Chromatid Cohesion
IBA57, GLRX5, ISCA2, ENSECAP00000027234, BOLA1 -> FeS cluster biogenesis, and Glutaredoxin, PICOT-like
ENSECAP00000024743, GLRX3, BOLA2B, CIAPIN1, NDOR1 -> Iron-sulfur cluster assembly complex, and BolA-like protein 2
CIAO3, MMS19, CIAO2A, CIAO2B, CIAO1 -> CIA complex
MAGED2, LOC111771547, LOC111772117, LOC106781348, MAGEE2, NCAPG2, NCAPG, NCAPH, ESCO2, STAG3, ESCO1, RAD21, NSMCE4A, F6PW44_HORSE, NCAPD2, NCAPD3, SMC2, NCAPH2, NIPBL, SMC6, SMC4, SMC3, REC8, NSMCE2, ENSECAP00000023331, LOC100053484, LOC111771822, SMC2-2, NSMCE1, MAGEB16, SMC5, MAGEB5, STAG2, MAU2, CDCA5, LOC100053050, LOC100058248, PDS5A, STAG1, SMC1B, PDS5B, SMC1A, WAPL -> Mixed, incl. Establishment of Sister Chromatid Cohesion, and Condensin complex
SDHAF1, SDHAF3, SDHAF2, TMEM127, SDHAF4 -> Respiratory chain complex II assembly
NCAPG2, NCAPG, NCAPH, ESCO2, STAG3, ESCO1, RAD21, NCAPD2, NCAPD3, SMC2, NCAPH2, NIPBL, SMC4, SMC3, REC8, LOC111771822, SMC2-2, STAG2, MAU2, CDCA5, PDS5A, STAG1, SMC1B, PDS5B, SMC1A, WAPL -> Establishment of Sister Chromatid Cohesion, and Condensin complex
LOC100630858, SLC30A9, LOC111767444, SLC30A1, KPNA6, CD7, SLC39A10, SLC39A3, OTOP1, SLC30A2, KCTD9, SLC30A3, USHBP1, MT4, MT3, LOC100630794, ZBTB25, MTF1, ATP7A, SLC31A1, SLC30A4, SLC39A4, SLC39A1, SLC39A2, SLC30A6, CCS, SLC39A13, ENSECAP00000025938, MT2A, LOC100630653, GMCL1, ATP7B, LOC106782966, SLC30A7, SLC39A11, ENSECAP00000045885, SRI, HSD17B8 -> Zinc ion homeostasis, and Transition metal ion transmembrane transporter activity
LOC100630858, LOC111767444, SLC30A1, CD7, SLC39A10, SLC39A3, OTOP1, SLC30A2, SLC30A3, MT4, MT3, LOC100630794, MTF1, ATP7A, SLC31A1, SLC30A4, SLC39A4, SLC39A1, SLC39A2, SLC30A6, CCS, SLC39A13, ENSECAP00000025938, MT2A, LOC100630653, ATP7B, LOC106782966, SLC30A7, SLC39A11, ENSECAP00000045885, SRI, HSD17B8 -> Zinc ion homeostasis, and Transition metal ion transmembrane transporter activity
LOC100630858, SLC30A1, MT4, MT3, LOC100630794, MTF1, ATP7A, SLC31A1, CCS, LOC100630653, ATP7B, LOC106782966, ENSECAP00000045885 -> Metallothionein, vertebrate, metal binding site, and Heavy metal-associated domain superfamily
LOC100630858, MT4, MT3, LOC100630794, MTF1, LOC100630653, LOC106782966 -> Metallothionein, vertebrate, metal binding site
SLC30A1, ATP7A, SLC31A1, CCS, ATP7B, ENSECAP00000045885 -> Heavy metal-associated domain superfamily, and Ctr copper transporter
STAG3, RAD21, SMC3, REC8, STAG2, CDCA5, PDS5A, STAG1, SMC1B, PDS5B, SMC1A, WAPL -> Cohesin complex, and Sister chromatid cohesion protein Pds5
SLC39A10, SLC39A3, SLC30A2, SLC30A3, SLC39A4, SLC39A1, SLC39A2, SLC30A6, SLC39A13, SLC39A11, HSD17B8 -> Zinc ion transmembrane transporter activity
SLC39A4, SLC39A1, SLC39A2, SLC30A6, SLC39A11 -> Zinc/iron permease
RAD21, SMC3, STAG2, STAG1, SMC1A -> Cohesin complex
SLC30A9, KPNA6, KCTD9, USHBP1, ZBTB25, GMCL1 -> Mixed, incl. Pentapeptide repeat, and XPA domain superfamily
LRRC27, AIFM2, HAGHL, B3GNTL1, GOLGA7B, RUFY4, TMBIM1, TRNAU1AP, OXNAD1, MXRA8, SBF1, AGFG1, STK36, ART3, AKAP6, SLC47A2, LDLRAD3, FAM126B, ARHGAP22, TXNDC11, COTL1, ZNF142 -> Mostly uncharacterized, incl. Hyccin, and RUN domain
LRRC27, AIFM2, HAGHL, GOLGA7B, MXRA8, SBF1, AGFG1, ART3, AKAP6, SLC47A2, LDLRAD3, FAM126B, ARHGAP22, COTL1 -> Mostly uncharacterized, incl. Hyccin, and SBF1/SBF2 domain
LRRC27, SBF1, AKAP6, SLC47A2, ARHGAP22 -> Mixed, incl. SBF1/SBF2 domain, and MatE
GOLGA7B, MXRA8, ART3, LDLRAD3, COTL1 -> Mixed, incl. Peptidyl-arginine ADP-ribosylation, and Establishment of blood-brain barrier
RUFY4, TMBIM1, TRNAU1AP, OXNAD1, STK36, TXNDC11, ZNF142 -> Mixed, incl. RUN domain, and Signal transduction downstream of smoothened
PTGES, PTGDR2, PTGR1, HPGD, PTGDR, LTA4H, PTGS1, PTGFR, ALOX15B, PPP1R37, ALOXE3, AAMP, SHC4, ANGPTL2, PTGIS, PTGES2, TBXAS1, PTGS2, KLHDC9, PPP1R1B, GM2A, LTC4S, ZNF157, F6VSH5_HORSE, PPP1R12B, ZNF41, PTGIR, CCDC190, PTGER1, ALOX5AP, HPGDS, TMEM63A, LOC100062827, LTB4R2, PTGER3, LOC100066745, ALOX15, LOC102150694, TSC22D1, TBXA2R, PTGDS -> Mixed, incl. Arachidonic acid metabolism, and Icosanoid receptor activity
PTGES, PTGDR2, HPGD, PTGDR, LTA4H, PTGS1, PTGFR, ALOX15B, ALOXE3, AAMP, SHC4, ANGPTL2, PTGIS, PTGES2, TBXAS1, PTGS2, KLHDC9, PPP1R1B, GM2A, LTC4S, ZNF157, PPP1R12B, ZNF41, PTGIR, CCDC190, PTGER1, ALOX5AP, HPGDS, TMEM63A, LTB4R2, PTGER3, ALOX15, TSC22D1, TBXA2R, PTGDS -> Mixed, incl. Icosanoid receptor activity, and Synthesis of Prostaglandins (PG) and Thromboxanes (TX)
PTGES, PTGDR2, HPGD, PTGDR, LTA4H, PTGS1, PTGFR, ALOX15B, ALOXE3, AAMP, PTGIS, PTGES2, TBXAS1, PTGS2, KLHDC9, GM2A, LTC4S, ZNF41, PTGIR, CCDC190, PTGER1, ALOX5AP, HPGDS, ALOX15, TBXA2R, PTGDS -> Mixed, incl. Synthesis of Prostaglandins (PG) and Thromboxanes (TX), and Prostanoid receptor activity
PTGES, PTGDR2, HPGD, PTGDR, PTGS1, PTGFR, AAMP, PTGIS, PTGES2, TBXAS1, PTGS2, GM2A, ZNF41, PTGIR, PTGER1, HPGDS, TBXA2R, PTGDS -> Synthesis of Prostaglandins (PG) and Thromboxanes (TX), and Prostanoid receptor activity
PTGES, HPGD, PTGS1, PTGFR, PTGIS, PTGES2, TBXAS1, PTGS2, GM2A, PTGIR, PTGER1, HPGDS, PTGDS -> Synthesis of Prostaglandins (PG) and Thromboxanes (TX), and Prostaglandin receptor activity
PTGES, PTGS1, PTGIS, PTGES2, TBXAS1, PTGS2 -> Synthesis of Prostaglandins (PG) and Thromboxanes (TX)
PTGDR2, PTGDR, AAMP, ZNF41, TBXA2R -> Prostaglandin D receptor activity, and Prostanoid receptor
LTA4H, ALOX15B, ALOXE3, KLHDC9, LTC4S, CCDC190, ALOX5AP, ALOX15 -> Lipoxygenase, and Leukotriene biosynthesis
PPP1R1B, ZNF157, TMEM63A, LTB4R2, PTGER3 -> Mixed, incl. Female mating behavior, and Leukotriene B4 receptor
PTGR1, PPP1R37, F6VSH5_HORSE, LOC100062827, LOC100066745, LOC102150694 -> Mixed, incl. Eosinophil major basic protein, C-type lectin-like domain, and Oxidoreductase, N-terminal domain
ZCCHC3, LOC106783301, PLEKHG1, DEPDC1, CCDC97, DAZAP1, ZKSCAN5, GLIPR2, KRT39, NUBP1, FSD2, EXD2, GSDMA, DALRD3, ARMH3, ZNF362, AMZ1, AMMECR1L, SLC4A1AP, ZNF263, COBLL1, ZNF346, PIR, RBM45, ZNF384, ZC3H14, DHRS2, MSI1, ENSECAP00000038768, RNF225, GAREM1, CHST1, RASGEF1A, LOC100072354, NOL7 -> Mostly uncharacterized, incl. RHOBTB2 GTPase cycle, and AMMECR1 domain
PLEKHG1, DEPDC1, CCDC97, DAZAP1, ZKSCAN5, GLIPR2, NUBP1, FSD2, EXD2, GSDMA, DALRD3, ARMH3, ZNF362, AMMECR1L, SLC4A1AP, COBLL1, ZNF346, RBM45, ZC3H14, DHRS2, MSI1, ENSECAP00000038768, RASGEF1A, LOC100072354, NOL7 -> Mostly uncharacterized, incl. RHOBTB2 GTPase cycle, and AMMECR1 domain
DEPDC1, CCDC97, ZKSCAN5, NUBP1, ARMH3, AMMECR1L, SLC4A1AP, ZNF346, RBM45, DHRS2, NOL7 -> Mostly uncharacterized, incl. AMMECR1 domain, and Protein localization to cell cortex
ZKSCAN5, AMMECR1L, SLC4A1AP, ZNF346, DHRS2 -> Mixed, incl. AMMECR1 domain, and NADP-retinol dehydrogenase activity
PLEKHG1, GLIPR2, FSD2, EXD2, COBLL1, RASGEF1A -> Mixed, incl. Protein cordon-bleu-like, and PKHG1/2/3, pleckstrin homology (PH) domain
